Fatty Acid Metabolism in Spiroplasma cantharicola CC 1
Subsystem of EMBL GEMs Spiroplasma cantharicola CC 1, a genome-scale metabolic model of Spiroplasma cantharicola CC 1. It holds 3 reactions.
The model file names no subsystems; reactions are grouped by the subsystem or pathway that their identifiers have in BiGG, VMH, KEGG or MetaCyc, so a group may be only a fragment of its pathway.

reaction | equation | compartment | EC | gene rule | PMID
Stearoyl CoA desaturase  n C180CoA   n C181CoA | H+ + NADPH + O2 + Stearoyl-CoA (n-C18:0CoA) => 2 H2O + NADP+ + Octadecenoyl-CoA (n-C18:1CoA) | cytosol | 1.14.19.1 | - | -
FAO10 | ATP + 9 CoA + 7 FAD + 8 H2O + 8 NAD+ + Octadecenoate (n-C18:1) => 9 Acetyl-CoA + AMP + 7 FADH2 + 8 H+ + 8 NADH + Diphosphate | cytosol | - | - | -
FAS200 | 3 H+ + Malonyl-CoA + 2 NADPH + Octadecanoate (n-C18:0) => CO2 + CoA + H2O + 2 NADP+ + Arachidic acid | cytosol | - | - | -